Carbohydrate-active enzymes of one genome, by CAZy family (locus or protein name [GenBank protein]).
Glycoside Hydrolases (GH) in 20 proteins; GlycosylTransferases (GT) in 39 proteins; Carbohydrate Esterases (CE) in 3 proteins; Carbohydrate-Binding Modules (CBM) in 8 proteins

GH3
  BTL45_09270 [AUL15058.1]
GH13
  BTL45_11680 [AUL15504.1]
  BTL45_11655 [AUL17932.1]
  BTL45_11685 [AUL15505.1]
GH23
  BTL45_06785 [AUL14609.1]
  BTL45_01040 [AUL13559.1]
GH23+CBM50+CBM50
  BTL45_20470 [AUL17139.1]
GH31
  BTL45_19880 [AUL17038.1]
GH73
  BTL45_13100 [AUL15769.1]
GH77
  BTL45_11660 [AUL15500.1]
GH102
  BTL45_22155 [AUL17458.1]
GH103
  BTL45_17105 [AUL16516.1]
  BTL45_16795 [AUL16457.1]
GHnc
  BTL45_08940 [AUL15001.1]
  BTL45_21605 [AUL17354.1]
  BTL45_12760 [AUL15701.1]
GT1
  BTL45_02420 [AUL13822.1]
GT2
  BTL45_20405 [AUL17127.1]
  BTL45_19215 [AUL16916.1]
  BTL45_16485 [AUL16397.1]
  BTL45_11335 [AUL15441.1]
  BTL45_08540 [AUL14929.1]
GT4
  BTL45_00745 [AUL17808.1]
  BTL45_16465 [AUL16393.1]
  BTL45_11355 (TviE) [AUL15445.1]
  BTL45_04255 [AUL14156.1]
  BTL45_00460 [AUL13447.1]
  BTL45_00765 [AUL13507.1]
  BTL45_01090 [AUL13569.1]
  BTL45_04260 [AUL14157.1]
  BTL45_23070 [AUL17627.1]
  BTL45_01000 [AUL13552.1]
  BTL45_16495 [AUL16399.1]
  BTL45_00700 [AUL13495.1]
  BTL45_04250 [AUL14155.1]
  BTL45_16480 [AUL16396.1]
  BTL45_00780 [AUL13510.1]
  BTL45_04240 [AUL14153.1]
GT5
  BTL45_11690 [AUL15506.1]
GT9
  BTL45_16450 [AUL16390.1]
  BTL45_00805 [AUL13515.1]
GT19
  BTL45_12850 [AUL15719.1]
GT28
  BTL45_20010 [AUL17063.1]
GT30
  BTL45_00810 [AUL13516.1]
GT51
  BTL45_10550 [AUL15294.1]
  BTL45_15585 [AUL16233.1]
  BTL45_21030 [AUL17244.1]
  BTL45_00380 [AUL13432.1]
GT104
  BTL45_08920 [AUL14997.1]
GT107+GT107
  BTL45_11380 [AUL15450.1]
GT119
  BTL45_20015 [AUL17064.1]
  BTL45_21670 [AUL17367.1]
GT121
  BTL45_18615 [AUL16806.1]
GTnc
  BTL45_00740 [AUL13503.1]
  BTL45_00675 [AUL13490.1]
CE4
  BTL45_03350 [AUL13985.1]
CE4+GH153
  BTL45_08545 [AUL14930.1]
CE11
  BTL45_19980 [AUL17057.1]
CBM48+GH13
  BTL45_11675 [AUL15503.1]
  BTL45_11665 [AUL15501.1]
  BTL45_11670 [AUL15502.1]
CBM50
  BTL45_00115 [AUL13381.1]
  BTL45_10920 [AUL15363.1]
  BTL45_06360 [AUL14535.1]
  BTL45_02500 [AUL13831.1]

The entry described above is Bordetella bronchiseptica A310.